Organism: Utricularia gibba
Source: MapMan bin assignment (PLAZA 5.0)

Genes assigned to this bin (8):
unitig_0.g1294, unitig_22.g5250, unitig_26.g10162, unitig_27.g25059, unitig_578.g16188, unitig_699.g19195, unitig_736.g22415, unitig_8.g3719

MapMan bin: Cell wall organisation > cell wall proteins > hydroxyproline-rich glycoprotein activities > arabinogalactan-protein activities > classical arabinogalactan protein
Identifier: 21.4.1.1.1
Parent bin: Cell wall organisation > cell wall proteins > hydroxyproline-rich glycoprotein activities > arabinogalactan-protein activities
